Tetrahydrofolate interconversion in Kribbella albertanoniae

Class: One-carbon metabolism. Proteins placed by automatic annotation (unreviewed entries).

Member: glycine hydroxymethyltransferase (EC 2.1.2.1). Genes: glyA (E1261_41220, A0A4R4P2J6), glyA (E1261_07895, A0A4R4QBA8)
  (6R)-5,10-methylene-5,6,7,8-tetrahydrofolate + glycine + H2O = (6S)-5,6,7,8-tetrahydrofolate + L-serine [RHEA:15481]
Member: methylenetetrahydrofolate reductase (NADH) (EC 1.5.1.54); methylenetetrahydrofolate reductase [NAD(P)H] (EC 1.5.1.20). Genes: metF (E1261_19905, A0A4R4PZ05), E1261_17315 (A0A4R4Q1H6)
  (6S)-5-methyl-5,6,7,8-tetrahydrofolate + NAD(+) = (6R)-5,10-methylene-5,6,7,8-tetrahydrofolate + NADH + H(+) [RHEA:19821]
Member: methenyltetrahydrofolate cyclohydrolase (EC 3.5.4.9); methylenetetrahydrofolate dehydrogenase (NADP(+)) (EC 1.5.1.5). Genes: folD (E1261_22820, A0A4R4PV61), folD (E1261_07710, A0A4R4QBX6)
  (6R)-5,10-methenyltetrahydrofolate + H2O = (6R)-10-formyltetrahydrofolate + H(+) [RHEA:23700]
  (6R)-5,10-methylene-5,6,7,8-tetrahydrofolate + NADP(+) = (6R)-5,10-methenyltetrahydrofolate + NADPH [RHEA:22812]
